Organism: Marisediminitalea alba. Proteins placed by automatic annotation (unreviewed entries).

Sub-pathway: IMP from 5-formamido-1-(5-phospho-D-ribosyl)imidazole-4-carboxamide
Step 1 of 1: IMP cyclohydrolase (EC 3.5.4.10); phosphoribosylaminoimidazolecarboxamide formyltransferase (EC 2.1.2.3). Genes: purH (C6Y40_01915, A0A2S9VFQ0)
  IMP + H2O = 5-formamido-1-(5-phospho-D-ribosyl)imidazole-4-carboxamide [RHEA:18445]
  (6R)-10-formyltetrahydrofolate + 5-amino-1-(5-phospho-beta-D-ribosyl)imidazole-4-carboxamide = 5-formamido-1-(5-phospho-D-ribosyl)imidazole-4-carboxamide + (6S)-5,6,7,8-tetrahydrofolate [RHEA:22192]

Sub-pathway: N(1)-(5-phospho-D-ribosyl)glycinamide from 5-phospho-alpha-D-ribose 1-diphosphate
Step 1 of 2: amidophosphoribosyltransferase (EC 2.4.2.14). Genes: purF (C6Y40_06720, A0A2S9VD24)
  5-phospho-beta-D-ribosylamine + L-glutamate + diphosphate = 5-phospho-alpha-D-ribose 1-diphosphate + L-glutamine + H2O [RHEA:14905]
Step 2 of 2: phosphoribosylamine--glycine ligase (EC 6.3.4.13). Genes: purD (C6Y40_01905, A0A2S9VFM8)
  5-phospho-beta-D-ribosylamine + glycine + ATP = N(1)-(5-phospho-beta-D-ribosyl)glycinamide + ADP + phosphate + H(+) [RHEA:17453]

Sub-pathway: N(2)-formyl-N(1)-(5-phospho-D-ribosyl)glycinamide from N(1)-(5-phospho-D-ribosyl)glycinamide (10-formyl THF route)
Step 1 of 1: phosphoribosylglycinamide formyltransferase 1 (EC 2.1.2.2). Genes: purN (C6Y40_02775, A0A2S9VFD1)
  N(1)-(5-phospho-beta-D-ribosyl)glycinamide + (6R)-10-formyltetrahydrofolate = N(2)-formyl-N(1)-(5-phospho-beta-D-ribosyl)glycinamide + (6S)-5,6,7,8-tetrahydrofolate + H(+) [RHEA:15053]

Sub-pathway: N(2)-formyl-N(1)-(5-phospho-D-ribosyl)glycinamide from N(1)-(5-phospho-D-ribosyl)glycinamide (formate route)
Step 1 of 1: phosphoribosylglycinamide formyltransferase 2 (EC 6.3.1.21). Genes: purT (C6Y40_12945, A0A2S9VA25)
  N(1)-(5-phospho-beta-D-ribosyl)glycinamide + formate + ATP = N(2)-formyl-N(1)-(5-phospho-beta-D-ribosyl)glycinamide + ADP + phosphate + H(+) [RHEA:24829]

Sub-pathway: 5-amino-1-(5-phospho-D-ribosyl)imidazole from N(2)-formyl-N(1)-(5-phospho-D-ribosyl)glycinamide
Step 1 of 2: phosphoribosylformylglycinamidine synthase (EC 6.3.5.3). Genes: purL (C6Y40_13645, A0A2S9V9A4)
  N(2)-formyl-N(1)-(5-phospho-beta-D-ribosyl)glycinamide + L-glutamine + ATP + H2O = 2-formamido-N(1)-(5-O-phospho-beta-D-ribosyl)acetamidine + L-glutamate + ADP + phosphate + H(+) [RHEA:17129]
Step 2 of 2: phosphoribosylformylglycinamidine cyclo-ligase (EC 6.3.3.1). Genes: purM (C6Y40_02780, A0A2S9VFE0)
  2-formamido-N(1)-(5-O-phospho-beta-D-ribosyl)acetamidine + ATP = 5-amino-1-(5-phospho-beta-D-ribosyl)imidazole + ADP + phosphate + H(+) [RHEA:23032]

Sub-pathway: 5-amino-1-(5-phospho-D-ribosyl)imidazole-4-carboxylate from 5-amino-1-(5-phospho-D-ribosyl)imidazole (N5-CAIR route)
Step 1 of 2: 5-(carboxyamino)imidazole ribonucleotide synthase (EC 6.3.4.18). Genes: purK (C6Y40_19970, A0A2S9V5U2)
  5-amino-1-(5-phospho-beta-D-ribosyl)imidazole + hydrogencarbonate + ATP = 5-carboxyamino-1-(5-phospho-D-ribosyl)imidazole + ADP + phosphate + 2 H(+) [RHEA:19317]
Step 2 of 2: 5-(carboxyamino)imidazole ribonucleotide mutase (EC 5.4.99.18). Genes: purE (C6Y40_19975, A0A2S9V5X9)
  5-carboxyamino-1-(5-phospho-D-ribosyl)imidazole + H(+) = 5-amino-1-(5-phospho-D-ribosyl)imidazole-4-carboxylate [RHEA:13193]

Sub-pathway: 5-amino-1-(5-phospho-D-ribosyl)imidazole-4-carboxamide from 5-amino-1-(5-phospho-D-ribosyl)imidazole-4-carboxylate
Step 1 of 2: phosphoribosylaminoimidazolesuccinocarboxamide synthase (EC 6.3.2.6). Genes: purC (C6Y40_02865, A0A2S9VFB3)
  5-amino-1-(5-phospho-D-ribosyl)imidazole-4-carboxylate + L-aspartate + ATP = (2S)-2-[5-amino-1-(5-phospho-beta-D-ribosyl)imidazole-4-carboxamido]succinate + ADP + phosphate + 2 H(+) [RHEA:22628]
Step 2 of 2: adenylosuccinate lyase (EC 4.3.2.2). Genes: C6Y40_06995 (A0A2S9VCR0)
  (2S)-2-[5-amino-1-(5-phospho-beta-D-ribosyl)imidazole-4-carboxamido]succinate = 5-amino-1-(5-phospho-beta-D-ribosyl)imidazole-4-carboxamide + fumarate [RHEA:23920]
  N(6)-(1,2-dicarboxyethyl)-AMP = fumarate + AMP [RHEA:16853]

Sub-pathway: formate from 10-formyl-5,6,7,8-tetrahydrofolate
Step 1 of 1: formyltetrahydrofolate deformylase (EC 3.5.1.10). Genes: purU (C6Y40_16725, A0A2S9V7P9)
  (6R)-10-formyltetrahydrofolate + H2O = (6S)-5,6,7,8-tetrahydrofolate + formate + H(+) [RHEA:19833]

Pathway: IMP biosynthesis via de novo pathway (purine metabolism) in Marisediminitalea alba.
